# SPIDR
Organism: Homo sapiens
Evidence: text mining, prediction, high-throughput screens or automatic expansion of pathway diagrams; not curated as such by hand
Identifier: Q14159
Protein name: DNA repair-scaffolding protein

Text-mined or predicted regulation:
Transcription factors without a cited paper, each regulates transcription of SPIDR: AHR, ARNT, ASCL1, ATF1, ATF3, ATF7, CEBPB, CEBPG, CREB3L1, ELF1, ERG, ESR2, ETV1, FLI1, FOXA2, FOXK2, FOXO1, FOXP2, GABPA, GATA1, GFI1B, GTF2B, HIF1A, HOXB13, HSF1, KLF4, KLF6, MAFB, MAFG, MYOD1, NCOA3, NFE2, NFYA, NFYB, NME2, NR2F2, NR2F6, NR3C1, NR4A1, OTX2, PBX2, PDX1, PGR, PKNOX1, POU2F2, PPARG, RUNX2, SOX13, SOX6, STAT5A, TAL1, TBP, TFAP4, TP53, TP63, ZEB2, ZFX, ZNF143, ZNF766 [ReMap, DoRothEA confidence D]; CTCF, E2F4, EGR1, ESR1, ETS1, MITF, TFAP2C, VDR [PAZAR, DoRothEA confidence D]; E2F1 [ENCODE-proximal, PAZAR, DoRothEA confidence D]; FOS, FOXA1, FOXP1, HNF4A, SPI1, STAT1 [PAZAR, ReMap, DoRothEA confidence B]; FOSL1, GATA2, GRHL2, POU4F2, SNAI2, TEAD1, TEAD4, TP73 [JASPAR, ReMap, DoRothEA confidence C]; GATA3 [HOCOMOCO, PAZAR, DoRothEA confidence C]; HMBOX1, MYC, RELA [ARACNe-GTEx, ReMap, DoRothEA confidence C]; MEIS2 [HOCOMOCO, ReMap, DoRothEA confidence C]; ONECUT1 [HOCOMOCO, JASPAR, ReMap, DoRothEA confidence C]; RUNX1 [ARACNe-GTEx, PAZAR, ReMap, DoRothEA confidence B]; SP1 [RegNetwork, TRED, DoRothEA confidence D]